Organism: Winogradskyella flava. Proteins placed by automatic annotation (unreviewed entries).

Sub-pathway: phenylpyruvate from prephenate
Step 1 of 1: prephenate dehydratase (EC 4.2.1.51). Genes: H7F21_15015 (A0A842IUF8)
  prephenate + H(+) = 3-phenylpyruvate + CO2 + H2O [RHEA:21648]

Pathway: L-phenylalanine biosynthesis (amino-acid biosynthesis) in Winogradskyella flava.
